EMBL GEMs Pseudoalteromonas tunicata D2: Lipopolysaccharide Biosynthesis / Recycling
Organism: Pseudoalteromonas tunicata D2
39 reactions and 23 genes.
The model file names no subsystems; reactions are grouped by the subsystem or pathway that their identifiers have in BiGG, VMH, KEGG or MetaCyc, so a group may be only a fragment of its pathway.

- D-Arabinose 5-phosphate + H2O + Phosphoenolpyruvate -> 3-Deoxy-D-manno-octulosonate 8-phosphate + Phosphate in the cytosol. 3-deoxy -D-manno-octulosonic -acid 8-phosphate synthase (EC 2.5.1.55), encoded by WP_009839304.1.
- H2O + 3-Deoxy-D-manno-octulosonate 8-phosphate -> 3-Deoxy-D-manno-2-octulosonate + Phosphate in the cytosol. 3-deoxy-manno-octulosonate-8-phosphatase (EC 3.1.3.45), encoded by WP_009840687.1.
- CTP + 3-Deoxy-D-manno-2-octulosonate -> CMP-3-deoxy-D-manno-octulosonate + Diphosphate in the cytosol. 3-deoxy-manno-octulosonate cytidylyltransferase (EC 2.7.7.38), encoded by WP_009839821.1.
- CMP-3-deoxy-D-manno-octulosonate + 2,3,2'3'-Tetrakis(beta-hydroxymyristoyl)-D-glucosaminyl-1,6-beta-D-glucosamine 1,4'-bisphosphate -> CMP + H+ + KDO-lipid IV(A) in the cytosol. 3-deoxy-D-manno-octulosonic acid transferase (EC 2.4.99.12), encoded by WP_009837761.1.
- CMP-3-deoxy-D-manno-octulosonate + KDO-lipid IV(A) -> CMP + H+ + KDO(2)-lipid IV(A) in the cytosol. 3-deoxy-D-manno-octulosonic acid transferase (EC 2.4.99.13), encoded by WP_009837761.1.
- Dodecanoyl-ACP (n-C12:0ACP) + KDO(2)-lipid IV(A) -> Acyl carrier protein + KDO(2)-lipid IV(A) with laurate in the cytosol. Endotoxin Synthesis (lauroyl transferase) (EC 2.3.1.241), encoded by WP_009838376.1.
- (R)-3-Hydroxytetradecanoyl-[acyl-carrier protein] + UDP-N-acetyl-D-glucosamine <-> Acyl carrier protein + UDP-3-O-(3-hydroxytetradecanoyl)-N-acetylglucosamine in the cytosol. UDP-N-acetylglucosamine acyltransferase (EC 2.3.1.129), encoded by WP_009837269.1 or (WP_009837269.1 and WP_009840252.1).
- H2O + UDP-3-O-(3-hydroxytetradecanoyl)-N-acetylglucosamine -> Acetate + UDP-3-O-(3-hydroxytetradecanoyl)-D-glucosamine in the cytosol. UDP-3-O-acetylglucosamine deacetylase (EC 3.5.1.108), encoded by WP_009838110.1.
- (R)-3-Hydroxytetradecanoyl-[acyl-carrier protein] + UDP-3-O-(3-hydroxytetradecanoyl)-D-glucosamine -> Acyl carrier protein + H+ + UDP-2,3-bis(3-hydroxytetradecanoyl)glucosamine in the cytosol. UDP-3-O-(3-hydroxymyristoyl)glucosamine acyltransferase (EC 2.3.1.191), encoded by WP_009837271.1.
- 2,3-Bis(3-hydroxytetradecanoyl)-beta-D-glucosaminyl 1-phosphate + UDP-2,3-bis(3-hydroxytetradecanoyl)glucosamine -> H+ + Lipid A Disaccharide + UDP in the cytosol. Lipid A disaccaride synthase (EC 2.4.1.182), encoded by WP_040643638.1.
- ATP + Lipid A Disaccharide -> ADP + H+ + 2,3,2'3'-Tetrakis(beta-hydroxymyristoyl)-D-glucosaminyl-1,6-beta-D-glucosamine 1,4'-bisphosphate in the cytosol. Tetraacyldisaccharide 4'kinase (EC 2.7.1.130), encoded by WP_009839819.1.
- H2O + UDP-2,3-bis(3-hydroxytetradecanoyl)glucosamine -> 2 H+ + 2,3-Bis(3-hydroxytetradecanoyl)-beta-D-glucosaminyl 1-phosphate + UMP in the cytosol. UDP-sugar hydrolase (EC 3.6.1.54), encoded by WP_009838716.1 or WP_040643457.1.
- KDO(2)-lipid IV(A) with laurate + Myristoyl-ACP (n-C14:0ACP) -> Acyl carrier protein + KDO(2)-lipid (A) in the cytosol. Endotoxin Synthesis (myristoyl transferase) (EC 2.3.1.243), no gene assigned.
- ADP-L-glycero-D-manno-heptose + KDO(2)-lipid (A) -> ADP + H+ + Heptosyl-kdo2-lipidA in the cytosol. Heptosyltransferase I (LPS core synthesis) (EC 2.4), no gene assigned.
- ADP-L-glycero-D-manno-heptose + Heptosyl-kdo2-lipidA -> ADP + H+ + Heptosyl-heptosyl-kdo2-lipidA in the cytosol. Heptosyltransferase II (LPS core synthesis) (EC 2), no gene assigned.
- ATP + Heptosyl-heptosyl-kdo2-lipidA -> ADP + H+ + Phospho-heptosyl-heptosyl-kdo2-lipidA in the cytosol. LPS heptose kinase I (LPS core synthesis), no gene assigned.
- ADP-L-glycero-D-manno-heptose + Phospho-heptosyl-heptosyl-kdo2-lipidA -> ADP + H+ + Heptosyl-phospho-heptosyl-heptosyl-kdo2-lipidA in the cytosol. Heptosyltransferase III (LPS core synthesis), encoded by WP_009837756.1.
- ATP + Heptosyl-phospho-heptosyl-heptosyl-kdo2-lipidA -> ADP + H+ + Phospho-heptosyl-phospho-heptosyl-heptosyl-kdo2-lipidA in the cytosol. LPS heptose kinase II (LPS core synthesis), no gene assigned.
- CMP-3-deoxy-D-manno-octulosonate + Phospho-heptosyl-phospho-heptosyl-heptosyl-kdo2-lipidA -> CMP + H+ + Kdo-phospho-heptosyl-phospho-heptosyl-heptosyl-kdo2-lipidA in the cytosol. 3-deoxy-D-manno-octulosonic acid transferase III (LPS core biosynthesis), no gene assigned.
- DTDP-L-rhamnose + Kdo-phospho-heptosyl-phospho-heptosyl-heptosyl-kdo2-lipidA -> DTDP + H+ + Inner core oligosaccharide lipid A (E coli) in the cytosol. Rhamnosyltransferase I (LPS core biosynthesis), no gene assigned.
- Inner core oligosaccharide lipid A (E coli) + UDPglucose -> Glucosyl-inner core oligosaccharide lipid A + H+ + UDP in the cytosol. Glucosyltransferase I (LPS core synthesis), no gene assigned.
- Glucosyl-inner core oligosaccharide lipid A + UDPglucose -> Galactosyl-glucosyl-inner core oligosaccharide lipid A + H+ + UDP in the cytosol. Galactosyltransferase I (LPS core synthesis), no gene assigned.
- Galactosyl-glucosyl-inner core oligosaccharide lipid A + UDPglucose -> Glucosyl-galactosyl-glucosyl-inner core oligosaccharide lipid A + H+ + UDP in the cytosol. Glucosyltransferase II (LPS core synthesis), no gene assigned.
- Glucosyl-galactosyl-glucosyl-inner core oligosaccharide lipid A + UDPglucose -> Glucosyl-glucosyl-galactosyl-glucosyl-inner core oligosaccharide lipid A + H+ + UDP in the cytosol. Glucosyltransferase III (LPS core synthesis), no gene assigned.
- ADP-L-glycero-D-manno-heptose + Glucosyl-glucosyl-galactosyl-glucosyl-inner core oligosaccharide lipid A -> ADP + Core oligosaccharide lipid A + H+ in the cytosol. Heptosyltransferase IV (LPS core synthesis) (EC 2.4.1.56), no gene assigned.
- ATP [cytosol] + Core oligosaccharide lipid A [cytosol] + H2O [cytosol] -> ADP [cytosol] + H+ [cytosol] + Phosphate [cytosol] + Core oligosaccharide lipid A [periplasm]. Core oligosaccharide lipid A transport via ABC system (periplasm), encoded by WP_009839818.1.
- Core oligosaccharide lipid A [periplasm] -> Core oligosaccharide lipid A [extracellular space]. Core oligosaccharide lipid A transport via vector (periplasm to extracellular), no gene assigned.
- ATP [cytosol] + H2O [cytosol] + KDO(2)-lipid (A) [cytosol] -> ADP [cytosol] + H+ [cytosol] + Phosphate [cytosol] + KDO(2)-lipid (A) [periplasm]. Lipid A transport via ABC system (periplasm), encoded by WP_009837343.1 or WP_009839818.1.
- KDO(2)-lipid (A) + Phosphatidylethanolamine (dihexadec-9enoyl, n-C16:1) -> 1,2-Diacyl-sn-glycerol (dihexadec-9-enoyl, n-C16:1) + Phosphoethanolamine KDO(2)-lipid (A) in the periplasm. Phosphoethanolamine transferase (c-C16:1), encoded by WP_009836949.1.
- Phosphoethanolamine KDO(2)-lipid (A) [periplasm] -> Phosphoethanolamine KDO(2)-lipid (A) [extracellular space]. Phosphoethanolamine lipid A transport via vector (periplasm to extracellular), no gene assigned.
- Cis-hexadec-9-enoyl-[acyl-carrier protein] (n-C16:1) + KDO(2)-lipid IV(A) -> Acyl carrier protein + KDO(2)-lipid IV(A) with palmitoleoyl in the cytosol. Endotoxin Synthesis (palmitoleoyl ACP), encoded by WP_009838376.1.
- KDO(2)-lipid IV(A) with palmitoleoyl + Myristoyl-ACP (n-C14:0ACP) -> Acyl carrier protein + Cold adapted KDO(2)-lipid (A) in the cytosol. Endotoxin Synthesis (myristoyl transferase), no gene assigned.
- ATP [cytosol] + H2O [cytosol] + Cold adapted KDO(2)-lipid (A) [cytosol] -> ADP [cytosol] + H+ [cytosol] + Phosphate [cytosol] + Cold adapted KDO(2)-lipid (A) [periplasm]. Lipid (cold) A transport via ABC system (periplasm), encoded by WP_009839818.1.
- Cold adapted KDO(2)-lipid (A) [periplasm] -> Cold adapted KDO(2)-lipid (A) [extracellular space]. Cold lipid A transport via vector (periplasm to extracellular), no gene assigned.
- Sedoheptulose 7-phosphate -> D-Glycero-D-manno-heptose 7-phosphate in the cytosol. Sedoheptulose 7-phosphate isomerase (EC 5.3.1.28), encoded by WP_009837759.1 or WP_009838085.1 or WP_009840170.1.
- ATP + D-Glycero-D-manno-heptose 7-phosphate -> ADP + D-Glycero-D-manno-heptose 1,7-bisphosphate + H+ in the cytosol. D-glycero-D-manno-heptose 7-phosphate kinase, encoded by WP_009837758.1.
- D-Glycero-D-manno-heptose 1,7-bisphosphate + H2O -> D-Glycero-D-manno-heptose 1-phosphate + Phosphate in the cytosol. D-glycero-D-manno-heptose 1,7-bisphosphate phosphatase, encoded by WP_009837755.1 or WP_009840259.1.
- ATP + D-Glycero-D-manno-heptose 1-phosphate + H+ -> ADP-D-glycero-D-manno-heptose + Diphosphate in the cytosol. D-glycero-D-manno-hepose 1-phosphate adenyltransferase (EC 2.7.7.70), encoded by WP_009837758.1.
- ADP-D-glycero-D-manno-heptose -> ADP-L-glycero-D-manno-heptose in the cytosol. ADP-D-glycero-D-manno-heptose epimerase (EC 5.1.3.20), no gene assigned.

Genes: WP_009839818.1, WP_009838376.1, WP_009837758.1, WP_009837755.1, WP_009840259.1, WP_009837756.1, WP_009839821.1, WP_009840687.1, WP_009839304.1, WP_009837343.1, WP_040643638.1, WP_009837761.1, WP_009836949.1, WP_009837759.1, WP_009838085.1, WP_009840170.1, WP_009839819.1, WP_009837271.1, WP_009837269.1, WP_009840252.1, WP_009838110.1, WP_009838716.1, WP_040643457.1